A KEGG organism pathway
Organism: Chromobacterium phragmitis IIBBL 274-1 (Prokaryotes > Bacteria > Betaproteobacteria > Chromobacterium)
Derived from the reference map by orthology, which does not show that the pathway is active here.

[Reaction sequence 1]
(1) Chorismate <=> 4-Hydroxybenzoate. 4-Hydroxybenzoate + Pyruvate <=> Chorismate (R01302, EC 4.1.3.40). Catalysed by chorismate lyase: DK843_08610.
(2) 4-Hydroxybenzoate + all-trans-Polyprenyl diphosphate => 4-Hydroxy-3-polyprenylbenzoate. all-trans-Polyprenyl diphosphate + 4-Hydroxybenzoate <=> 4-Hydroxy-3-polyprenylbenzoate + Diphosphate (R05000, EC 2.5.1.39). Catalysed by 4-hydroxybenzoate polyprenyltransferase: DK843_08615.
(3) 4-Hydroxy-3-polyprenylbenzoate => 2-Polyprenylphenol. 2-Polyprenylphenol + CO2 <=> 4-Hydroxy-3-polyprenylbenzoate (R04985, EC 4.1.1.98). Catalysed by 4-hydroxy-3-polyprenylbenzoate decarboxylase: DK843_16455; flavin prenyltransferase: DK843_07095.
(4) 2-Polyprenylphenol => 2-Polyprenyl-6-hydroxyphenol. 2-Polyprenylphenol + NADPH + H+ + Oxygen <=> 2-Polyprenyl-6-hydroxyphenol + NADP+ + H2O (R08768, EC 1.14.13.240). Catalysed by 2-polyprenylphenol 6-hydroxylase: DK843_05795.
(5) 2-Polyprenyl-6-hydroxyphenol => 2-Polyprenyl-6-methoxyphenol. 2-Polyprenyl-6-hydroxyphenol + S-Adenosyl-L-methionine <=> 2-Polyprenyl-6-methoxyphenol + S-Adenosyl-L-homocysteine (R08769, EC 2.1.1.222). Catalysed by 2-polyprenyl-6-hydroxyphenyl methylase / 3-demethylubiquinone-9 3-methyltransferase: DK843_18150.
(6) 2-Polyprenyl-6-methoxyphenol => 2-Methoxy-6-all-trans-polyprenyl-1,4-benzoquinol. 2-Polyprenyl-6-methoxyphenol + Oxygen <=> 2-Methoxy-6-all-trans-polyprenyl-1,4-benzoquinol + H2O (R12658, EC 1.14.13.-). Catalysed by 2-octaprenyl-6-methoxyphenol hydroxylase: DK843_05800.
(7) 2-Methoxy-6-all-trans-polyprenyl-1,4-benzoquinol => 5-Methoxy-2-methyl-3-(all-trans-polyprenyl)benzene-1,4-diol. S-Adenosyl-L-methionine + 2-Methoxy-6-all-trans-polyprenyl-1,4-benzoquinol <=> S-Adenosyl-L-homocysteine + 5-Methoxy-2-methyl-3-(all-trans-polyprenyl)benzene-1,4-diol (R09737, EC 2.1.1.201). Catalysed by demethylmenaquinone methyltransferase / 2-methoxy-6-polyprenyl-1,4-benzoquinol methylase: DK843_17905.
(8) 5-Methoxy-2-methyl-3-(all-trans-polyprenyl)benzene-1,4-diol => 3-Demethylubiquinol. 5-Methoxy-2-methyl-3-(all-trans-polyprenyl)benzene-1,4-diol + Reduced acceptor + Oxygen <=> 3-Demethylubiquinol + Acceptor + H2O (R12067, EC 1.14.99.60). Catalysed by 3-demethoxyubiquinol 3-hydroxylase: ubiF (DK843_18660); 3-demethoxyubiquinol 3-hydroxylase: DK843_07260.
(9) 3-Demethylubiquinol => Ubiquinol. S-Adenosyl-L-methionine + 3-Demethylubiquinol <=> S-Adenosyl-L-homocysteine + Ubiquinol (R12657, EC 2.1.1.64). Catalysed by 2-polyprenyl-6-hydroxyphenyl methylase / 3-demethylubiquinone-9 3-methyltransferase: DK843_18150.

[Reaction sequence 2]
(1) Chorismate <=> 4-Hydroxybenzoate. Reaction R01302 (DK843_08610), as in step 1 of reaction sequence 1.
(2) 4-Hydroxybenzoate + all-trans-Polyprenyl diphosphate => 4-Hydroxy-3-polyprenylbenzoate. Reaction R05000 (DK843_08615), as in step 2 of reaction sequence 1.
(3) 4-Hydroxy-3-polyprenylbenzoate => 2-Polyprenylphenol. Reaction R04985 (DK843_16455, DK843_07095), as in step 3 of reaction sequence 1.
(4) 2-Polyprenylphenol => 2-Polyprenyl-6-hydroxyphenol. 2-Polyprenylphenol + Prephenate + Acceptor <=> 2-Polyprenyl-6-hydroxyphenol + Phenylpyruvate + CO2 + Reduced acceptor (R13439, EC 1.97.1.15). Catalysed by 2-(all-trans-polyprenyl)phenol 6-hydroxylase (prephenate) UbiU: DK843_16580; 2-(all-trans-polyprenyl)phenol 6-hydroxylase (prephenate) UbiV: DK843_16575.
(5) 2-Polyprenyl-6-hydroxyphenol => 2-Polyprenyl-6-methoxyphenol. Reaction R08769 (DK843_18150), as in step 5 of reaction sequence 1.
(6) 2-Polyprenyl-6-methoxyphenol => 2-Methoxy-6-all-trans-polyprenyl-1,4-benzoquinol. 2-Polyprenyl-6-methoxyphenol + Prephenate + Acceptor <=> 2-Methoxy-6-all-trans-polyprenyl-1,4-benzoquinol + Phenylpyruvate + CO2 + Reduced acceptor (R13440, EC 1.97.1.15). Catalysed by 2-(all-trans-polyprenyl)phenol 6-hydroxylase (prephenate) UbiU: DK843_16580; 2-(all-trans-polyprenyl)phenol 6-hydroxylase (prephenate) UbiV: DK843_16575.
(7) 2-Methoxy-6-all-trans-polyprenyl-1,4-benzoquinol => 5-Methoxy-2-methyl-3-(all-trans-polyprenyl)benzene-1,4-diol. Reaction R09737 (DK843_17905), as in step 7 of reaction sequence 1.
(8) 5-Methoxy-2-methyl-3-(all-trans-polyprenyl)benzene-1,4-diol => 3-Demethylubiquinol. 5-Methoxy-2-methyl-3-(all-trans-polyprenyl)benzene-1,4-diol + Prephenate + Acceptor <=> 3-Demethylubiquinol + Phenylpyruvate + CO2 + Reduced acceptor (R13441, EC 1.97.1.15). Catalysed by 2-(all-trans-polyprenyl)phenol 6-hydroxylase (prephenate) UbiU: DK843_16580; 2-(all-trans-polyprenyl)phenol 6-hydroxylase (prephenate) UbiV: DK843_16575.
(9) 3-Demethylubiquinol => Ubiquinol. Reaction R12657 (DK843_18150), as in step 9 of reaction sequence 1.

[Further reactions]
Chorismate <=> Isochorismate (R01717, EC 5.4.4.2). Catalysed by isochorismate synthase: DK843_20515.
Demethylmenaquinol => Menaquinol. Demethylmenaquinol + S-Adenosyl-L-methionine <=> Menaquinol + S-Adenosyl-L-homocysteine (R09736, EC 2.1.1.163). Catalysed by demethylmenaquinone methyltransferase / 2-methoxy-6-polyprenyl-1,4-benzoquinol methylase: DK843_17905.
Phylloquinone => Phylloquinol. Phylloquinone + NADH + H+ <=> Phylloquinol + NAD+ (R03816, EC 1.6.5.2). Catalysed by NAD(P)H dehydrogenase (quinone): DK843_12940; NAD(P)H dehydrogenase (quinone): DK843_03860, DK843_10830.
Links 2-Polyprenyl-3-methyl-6-methoxy-1,4-benzoquinone and 2-Polyprenyl-3-methyl-5-hydroxy-6-methoxy-1,4-benzoquinone. 2-Polyprenyl-3-methyl-6-methoxy-1,4-benzoquinone + Reduced acceptor + Oxygen <=> 2-Polyprenyl-3-methyl-5-hydroxy-6-methoxy-1,4-benzoquinone + Acceptor + H2O (R08775, EC 1.14.13.-). Catalysed by 3-demethoxyubiquinol 3-hydroxylase: ubiF; 3-demethoxyubiquinol 3-hydroxylase: DK843_07260.
Menaquinone => Menaquinol. Menaquinone + H+ + NADH <=> Menaquinol + NAD+ (R02964, EC 1.6.5.2). Catalysed by NAD(P)H dehydrogenase (quinone): DK843_12940; NAD(P)H dehydrogenase (quinone): DK843_03860, DK843_10830.
3-(4-Hydroxyphenyl)pyruvate => Homogentisate. 3-(4-Hydroxyphenyl)pyruvate + Oxygen <=> Homogentisate + CO2 (R02521, EC 1.13.11.27). Catalysed by 4-hydroxyphenylpyruvate dioxygenase: hppD (DK843_17790).
2-Polyprenyl-6-methoxyphenol + Oxygen <=> 2-Polyprenyl-6-methoxy-1,4-benzoquinone + H2O (R08773, EC 1.14.13.-). Catalysed by 2-octaprenyl-6-methoxyphenol hydroxylase: DK843_05800.
2-Polyprenyl-6-methoxy-1,4-benzoquinone + S-Adenosyl-L-methionine <=> 2-Polyprenyl-3-methyl-6-methoxy-1,4-benzoquinone + S-Adenosyl-L-homocysteine (R08774). Catalysed by demethylmenaquinone methyltransferase / 2-methoxy-6-polyprenyl-1,4-benzoquinol methylase: DK843_17905.

[Other genes on the map]
DK843_16570: Sterol-binding domain protein [K24843]

Name of this pathway: Ubiquinone and other terpenoid-quinone biosynthesis - Chromobacterium phragmitis IIBBL 274-1
KEGG pathway chrb00130
Class: Metabolism > Metabolism of cofactors and vitamins

[Modules complete in this genome]
Ubiquinone biosynthesis, prokaryotes, chorismate (+ polyprenyl-PP) => ubiquinol (M00117)
Ubiquinone biosynthesis, O2-independent, prokaryotes, chorismate (+ polyprenyl-PP) => ubiquinol (M00989)
